One subsystem of ecModel_batch_improved (Yeast-Species-GEMs, ec_Tetrapisispora_blattae_GEM), a genome-scale metabolic model of Henningerozyma blattae: 195 reactions and 21 genes (part 2 of 2).

106. PI 4,5-P2 phosphatase (1-18:0, 2-18:1), cell envelope, EC 3.1.3.-, 3.1.3.36
   1-phosphatidyl-1D-myo-inositol 4,5-bisphosphate (1-18:0, 2-18:1) + H2O => 1-phosphatidyl-1D-myo-inositol 4-phosphate (1-18:0, 2-18:1) + phosphate  (cell envelope)
   Genes: I2H9W8_TETBL or I2GXX5_TETBL or I2H1V7_TETBL

107. PI 4-P phosphatase (1-18:0, 2-18:1), cell envelope, EC 3.1.3.-, 3.1.3.36
   1-phosphatidyl-1D-myo-inositol 4-phosphate (1-18:0, 2-18:1) + H2O => 1-phosphatidyl-1D-myo-inositol (1-18:0, 2-18:1) + phosphate  (cell envelope)
   Genes: I2H9W8_TETBL or I2GXX5_TETBL or I2H1V7_TETBL

108. PI 3,5-P2 phosphatase (1-18:1, 2-18:1), cell envelope, EC 3.1.3.-, 3.1.3.36
   H2O + 1-phosphatidyl-1D-myo-inositol 3,5-bisphosphate (1-18:1, 2-18:1) => phosphate + 1-phosphatidyl-1D-myo-inositol 3-phosphate (1-18:1, 2-18:1)  (cell envelope)
   Genes: I2H9W8_TETBL or I2GXX5_TETBL or I2H1V7_TETBL

109. PI 3-P phosphatase (1-18:1, 2-18:1), cell envelope, EC 3.1.3.-, 3.1.3.36
   H2O + 1-phosphatidyl-1D-myo-inositol 3-phosphate (1-18:1, 2-18:1) => 1-phosphatidyl-1D-myo-inositol (1-18:1, 2-18:1) + phosphate  (cell envelope)
   Genes: I2H9W8_TETBL or I2GXX5_TETBL or I2H1V7_TETBL

110. phosphatidylinositol 4-kinase (1-18:1, 2-18:1), cell envelope, EC 2.7.1.67
   ATP + 1-phosphatidyl-1D-myo-inositol (1-18:1, 2-18:1) => H+ + ADP + 1-phosphatidyl-1D-myo-inositol 4-phosphate (1-18:1, 2-18:1)  (cell envelope)
   Genes: I2H0B1_TETBL

111. PI 4-P 5-kinase (1-18:1, 2-18:1), cell envelope, EC 2.7.1.68
   ATP + 1-phosphatidyl-1D-myo-inositol 4-phosphate (1-18:1, 2-18:1) => H+ + ADP + 1-phosphatidyl-1D-myo-inositol 4,5-bisphosphate (1-18:1, 2-18:1)  (cell envelope)
   Genes: I2H8B0_TETBL

112. PI 4,5-P2 phosphatase (1-18:1, 2-18:1), cell envelope, EC 3.1.3.-, 3.1.3.36
   1-phosphatidyl-1D-myo-inositol 4,5-bisphosphate (1-18:1, 2-18:1) + H2O => 1-phosphatidyl-1D-myo-inositol 4-phosphate (1-18:1, 2-18:1) + phosphate  (cell envelope)
   Genes: I2H9W8_TETBL or I2GXX5_TETBL or I2H1V7_TETBL

113. PI 4-P phosphatase (1-18:1, 2-18:1), cell envelope, EC 3.1.3.-, 3.1.3.36
   1-phosphatidyl-1D-myo-inositol 4-phosphate (1-18:1, 2-18:1) + H2O => 1-phosphatidyl-1D-myo-inositol (1-18:1, 2-18:1) + phosphate  (cell envelope)
   Genes: I2H9W8_TETBL or I2GXX5_TETBL or I2H1V7_TETBL

114. PI 3,5-P2 phosphatase (1-16:0, 2-16:1), cytoplasm, EC 3.1.3.-, 3.1.3.36
   H2O + 1-phosphatidyl-1D-myo-inositol 3,5-bisphosphate (1-16:0, 2-16:1) => phosphate + 1-phosphatidyl-1D-myo-inositol 3-phosphate (1-16:0, 2-16:1)  (cytoplasm)
   Genes: I2H9W8_TETBL or I2GXX5_TETBL or I2H1V7_TETBL

115. PI 3-P phosphatase (1-16:0, 2-16:1), cytoplasm, EC 3.1.3.-, 3.1.3.36, 3.1.3.64
   H2O + 1-phosphatidyl-1D-myo-inositol 3-phosphate (1-16:0, 2-16:1) => phosphate + 1-phosphatidyl-1D-myo-inositol (1-16:0, 2-16:1)  (cytoplasm)
   Genes: I2H614_TETBL or I2H9W8_TETBL or I2GXX5_TETBL or I2H1V7_TETBL

116. PI 3,5-P2 phosphatase (1-16:1, 2-16:1), cytoplasm, EC 3.1.3.-, 3.1.3.36
   H2O + 1-phosphatidyl-1D-myo-inositol 3,5-bisphosphate (1-16:1, 2-16:1) => phosphate + 1-phosphatidyl-1D-myo-inositol 3-phosphate (1-16:1, 2-16:1)  (cytoplasm)
   Genes: I2H9W8_TETBL or I2GXX5_TETBL or I2H1V7_TETBL

117. PI 3-P phosphatase (1-16:1, 2-16:1), cytoplasm, EC 3.1.3.-, 3.1.3.36, 3.1.3.64
   H2O + 1-phosphatidyl-1D-myo-inositol 3-phosphate (1-16:1, 2-16:1) => phosphate + 1-phosphatidyl-1D-myo-inositol (1-16:1, 2-16:1)  (cytoplasm)
   Genes: I2H614_TETBL or I2H9W8_TETBL or I2GXX5_TETBL or I2H1V7_TETBL

118. PI 3,5-P2 phosphatase (1-18:0, 2-16:1), cytoplasm, EC 3.1.3.-, 3.1.3.36
   H2O + 1-phosphatidyl-1D-myo-inositol 3,5-bisphosphate (1-18:0, 2-16:1) => phosphate + 1-phosphatidyl-1D-myo-inositol 3-phosphate (1-18:0, 2-16:1)  (cytoplasm)
   Genes: I2H9W8_TETBL or I2GXX5_TETBL or I2H1V7_TETBL

119. PI 3-P phosphatase (1-18:0, 2-16:1), cytoplasm, EC 3.1.3.-, 3.1.3.36, 3.1.3.64
   H2O + 1-phosphatidyl-1D-myo-inositol 3-phosphate (1-18:0, 2-16:1) => phosphate + 1-phosphatidyl-1D-myo-inositol (1-18:0, 2-16:1)  (cytoplasm)
   Genes: I2H614_TETBL or I2H9W8_TETBL or I2GXX5_TETBL or I2H1V7_TETBL

120. PI 3,5-P2 phosphatase (1-18:1, 2-16:1), cytoplasm, EC 3.1.3.-, 3.1.3.36
   H2O + 1-phosphatidyl-1D-myo-inositol 3,5-bisphosphate (1-18:1, 2-16:1) => phosphate + 1-phosphatidyl-1D-myo-inositol 3-phosphate (1-18:1, 2-16:1)  (cytoplasm)
   Genes: I2H9W8_TETBL or I2GXX5_TETBL or I2H1V7_TETBL

121. PI 3-P phosphatase (1-18:1, 2-16:1), cytoplasm, EC 3.1.3.-, 3.1.3.36, 3.1.3.64
   H2O + 1-phosphatidyl-1D-myo-inositol 3-phosphate (1-18:1, 2-16:1) => phosphate + 1-phosphatidyl-1D-myo-inositol (1-18:1, 2-16:1)  (cytoplasm)
   Genes: I2H614_TETBL or I2H9W8_TETBL or I2GXX5_TETBL or I2H1V7_TETBL

122. PI 3,5-P2 phosphatase (1-16:0, 2-18:1), cytoplasm, EC 3.1.3.-, 3.1.3.36
   H2O + 1-phosphatidyl-1D-myo-inositol 3,5-bisphosphate (1-16:0, 2-18:1) => phosphate + 1-phosphatidyl-1D-myo-inositol 3-phosphate (1-16:0, 2-18:1)  (cytoplasm)
   Genes: I2H9W8_TETBL or I2GXX5_TETBL or I2H1V7_TETBL

123. PI 3-P phosphatase (1-16:0, 2-18:1), cytoplasm, EC 3.1.3.-, 3.1.3.36, 3.1.3.64
   H2O + 1-phosphatidyl-1D-myo-inositol 3-phosphate (1-16:0, 2-18:1) => phosphate + 1-phosphatidyl-1D-myo-inositol (1-16:0, 2-18:1)  (cytoplasm)
   Genes: I2H614_TETBL or I2H9W8_TETBL or I2GXX5_TETBL or I2H1V7_TETBL

124. PI 3,5-P2 phosphatase (1-16:1, 2-18:1), cytoplasm, EC 3.1.3.-, 3.1.3.36
   H2O + 1-phosphatidyl-1D-myo-inositol 3,5-bisphosphate (1-16:1, 2-18:1) => phosphate + 1-phosphatidyl-1D-myo-inositol 3-phosphate (1-16:1, 2-18:1)  (cytoplasm)
   Genes: I2H9W8_TETBL or I2GXX5_TETBL or I2H1V7_TETBL

125. PI 3-P phosphatase (1-16:1, 2-18:1), cytoplasm, EC 3.1.3.-, 3.1.3.36, 3.1.3.64
   H2O + 1-phosphatidyl-1D-myo-inositol 3-phosphate (1-16:1, 2-18:1) => phosphate + 1-phosphatidyl-1D-myo-inositol (1-16:1, 2-18:1)  (cytoplasm)
   Genes: I2H614_TETBL or I2H9W8_TETBL or I2GXX5_TETBL or I2H1V7_TETBL

126. PI 3,5-P2 phosphatase (1-18:0, 2-18:1), cytoplasm, EC 3.1.3.-, 3.1.3.36
   H2O + 1-phosphatidyl-1D-myo-inositol 3,5-bisphosphate (1-18:0, 2-18:1) => phosphate + 1-phosphatidyl-1D-myo-inositol 3-phosphate (1-18:0, 2-18:1)  (cytoplasm)
   Genes: I2H9W8_TETBL or I2GXX5_TETBL or I2H1V7_TETBL

127. PI 3-P phosphatase (1-18:0, 2-18:1), cytoplasm, EC 3.1.3.-, 3.1.3.36, 3.1.3.64
   H2O + 1-phosphatidyl-1D-myo-inositol 3-phosphate (1-18:0, 2-18:1) => phosphate + 1-phosphatidyl-1D-myo-inositol (1-18:0, 2-18:1)  (cytoplasm)
   Genes: I2H614_TETBL or I2H9W8_TETBL or I2GXX5_TETBL or I2H1V7_TETBL

128. PI 3,5-P2 phosphatase (1-18:1, 2-18:1), cytoplasm, EC 3.1.3.-, 3.1.3.36
   H2O + 1-phosphatidyl-1D-myo-inositol 3,5-bisphosphate (1-18:1, 2-18:1) => phosphate + 1-phosphatidyl-1D-myo-inositol 3-phosphate (1-18:1, 2-18:1)  (cytoplasm)
   Genes: I2H9W8_TETBL or I2GXX5_TETBL or I2H1V7_TETBL

129. PI 3-P phosphatase (1-18:1, 2-18:1), cytoplasm, EC 3.1.3.-, 3.1.3.36, 3.1.3.64
   H2O + 1-phosphatidyl-1D-myo-inositol 3-phosphate (1-18:1, 2-18:1) => phosphate + 1-phosphatidyl-1D-myo-inositol (1-18:1, 2-18:1)  (cytoplasm)
   Genes: I2H614_TETBL or I2H9W8_TETBL or I2GXX5_TETBL or I2H1V7_TETBL

130. PI 4,5-P2 phosphatase (1-16:0, 2-16:1), cytoplasm, EC 3.1.3.-, 3.1.3.36
   H2O + 1-phosphatidyl-1D-myo-inositol 4,5-bisphosphate (1-16:0, 2-16:1) => phosphate + 1-phosphatidyl-1D-myo-inositol 4-phosphate (1-16:0, 2-16:1)  (cytoplasm)
   Genes: I2H9W8_TETBL or I2GXX5_TETBL or I2H1V7_TETBL

131. PI 4-P phosphatase (1-16:0, 2-16:1), cytoplasm, EC 3.1.3.-, 3.1.3.36
   H2O + 1-phosphatidyl-1D-myo-inositol 4-phosphate (1-16:0, 2-16:1) => phosphate + 1-phosphatidyl-1D-myo-inositol (1-16:0, 2-16:1)  (cytoplasm)
   Genes: I2H9W8_TETBL or I2GXX5_TETBL or I2H1V7_TETBL

132. PI 4,5-P2 phosphatase (1-16:1, 2-16:1), cytoplasm, EC 3.1.3.-, 3.1.3.36
   H2O + 1-phosphatidyl-1D-myo-inositol 4,5-bisphosphate (1-16:1, 2-16:1) => phosphate + 1-phosphatidyl-1D-myo-inositol 4-phosphate (1-16:1, 2-16:1)  (cytoplasm)
   Genes: I2H9W8_TETBL or I2GXX5_TETBL or I2H1V7_TETBL

133. PI 4-P phosphatase (1-16:1, 2-16:1), cytoplasm, EC 3.1.3.-, 3.1.3.36
   H2O + 1-phosphatidyl-1D-myo-inositol 4-phosphate (1-16:1, 2-16:1) => phosphate + 1-phosphatidyl-1D-myo-inositol (1-16:1, 2-16:1)  (cytoplasm)
   Genes: I2H9W8_TETBL or I2GXX5_TETBL or I2H1V7_TETBL

134. PI 4,5-P2 phosphatase (1-18:0, 2-16:1), cytoplasm, EC 3.1.3.-, 3.1.3.36
   H2O + 1-phosphatidyl-1D-myo-inositol 4,5-bisphosphate (1-18:0, 2-16:1) => phosphate + 1-phosphatidyl-1D-myo-inositol 4-phosphate (1-18:0, 2-16:1)  (cytoplasm)
   Genes: I2H9W8_TETBL or I2GXX5_TETBL or I2H1V7_TETBL

135. PI 4-P phosphatase (1-18:0, 2-16:1), cytoplasm, EC 3.1.3.-, 3.1.3.36
   H2O + 1-phosphatidyl-1D-myo-inositol 4-phosphate (1-18:0, 2-16:1) => phosphate + 1-phosphatidyl-1D-myo-inositol (1-18:0, 2-16:1)  (cytoplasm)
   Genes: I2H9W8_TETBL or I2GXX5_TETBL or I2H1V7_TETBL

136. PI 4,5-P2 phosphatase (1-18:1, 2-16:1), cytoplasm, EC 3.1.3.-, 3.1.3.36
   H2O + 1-phosphatidyl-1D-myo-inositol 4,5-bisphosphate (1-18:1, 2-16:1) => phosphate + 1-phosphatidyl-1D-myo-inositol 4-phosphate (1-18:1, 2-16:1)  (cytoplasm)
   Genes: I2H9W8_TETBL or I2GXX5_TETBL or I2H1V7_TETBL

137. PI 4-P phosphatase (1-18:1, 2-16:1), cytoplasm, EC 3.1.3.-, 3.1.3.36
   H2O + 1-phosphatidyl-1D-myo-inositol 4-phosphate (1-18:1, 2-16:1) => phosphate + 1-phosphatidyl-1D-myo-inositol (1-18:1, 2-16:1)  (cytoplasm)
   Genes: I2H9W8_TETBL or I2GXX5_TETBL or I2H1V7_TETBL

138. PI 4,5-P2 phosphatase (1-16:0, 2-18:1), cytoplasm, EC 3.1.3.-, 3.1.3.36
   H2O + 1-phosphatidyl-1D-myo-inositol 4,5-bisphosphate (1-16:0, 2-18:1) => phosphate + 1-phosphatidyl-1D-myo-inositol 4-phosphate (1-16:0, 2-18:1)  (cytoplasm)
   Genes: I2H9W8_TETBL or I2GXX5_TETBL or I2H1V7_TETBL

139. PI 4-P phosphatase (1-16:0, 2-18:1), cytoplasm, EC 3.1.3.-, 3.1.3.36
   H2O + 1-phosphatidyl-1D-myo-inositol 4-phosphate (1-16:0, 2-18:1) => phosphate + 1-phosphatidyl-1D-myo-inositol (1-16:0, 2-18:1)  (cytoplasm)
   Genes: I2H9W8_TETBL or I2GXX5_TETBL or I2H1V7_TETBL

140. PI 4,5-P2 phosphatase (1-16:1, 2-18:1), cytoplasm, EC 3.1.3.-, 3.1.3.36
   H2O + 1-phosphatidyl-1D-myo-inositol 4,5-bisphosphate (1-16:1, 2-18:1) => phosphate + 1-phosphatidyl-1D-myo-inositol 4-phosphate (1-16:1, 2-18:1)  (cytoplasm)
   Genes: I2H9W8_TETBL or I2GXX5_TETBL or I2H1V7_TETBL

141. PI 4-P phosphatase (1-16:1, 2-18:1), cytoplasm, EC 3.1.3.-, 3.1.3.36
   H2O + 1-phosphatidyl-1D-myo-inositol 4-phosphate (1-16:1, 2-18:1) => phosphate + 1-phosphatidyl-1D-myo-inositol (1-16:1, 2-18:1)  (cytoplasm)
   Genes: I2H9W8_TETBL or I2GXX5_TETBL or I2H1V7_TETBL

142. PI 4,5-P2 phosphatase (1-18:0, 2-18:1), cytoplasm, EC 3.1.3.-, 3.1.3.36
   H2O + 1-phosphatidyl-1D-myo-inositol 4,5-bisphosphate (1-18:0, 2-18:1) => phosphate + 1-phosphatidyl-1D-myo-inositol 4-phosphate (1-18:0, 2-18:1)  (cytoplasm)
   Genes: I2H9W8_TETBL or I2GXX5_TETBL or I2H1V7_TETBL

143. PI 4-P phosphatase (1-18:0, 2-18:1), cytoplasm, EC 3.1.3.-, 3.1.3.36
   H2O + 1-phosphatidyl-1D-myo-inositol 4-phosphate (1-18:0, 2-18:1) => phosphate + 1-phosphatidyl-1D-myo-inositol (1-18:0, 2-18:1)  (cytoplasm)
   Genes: I2H9W8_TETBL or I2GXX5_TETBL or I2H1V7_TETBL

144. PI 4,5-P2 phosphatase (1-18:1, 2-18:1), cytoplasm, EC 3.1.3.-, 3.1.3.36
   H2O + 1-phosphatidyl-1D-myo-inositol 4,5-bisphosphate (1-18:1, 2-18:1) => phosphate + 1-phosphatidyl-1D-myo-inositol 4-phosphate (1-18:1, 2-18:1)  (cytoplasm)
   Genes: I2H9W8_TETBL or I2GXX5_TETBL or I2H1V7_TETBL

145. PI 4-P phosphatase (1-18:1, 2-18:1), cytoplasm, EC 3.1.3.-, 3.1.3.36
   H2O + 1-phosphatidyl-1D-myo-inositol 4-phosphate (1-18:1, 2-18:1) => phosphate + 1-phosphatidyl-1D-myo-inositol (1-18:1, 2-18:1)  (cytoplasm)
   Genes: I2H9W8_TETBL or I2GXX5_TETBL or I2H1V7_TETBL

146. PI 4,5-P2 phosphatase (1-16:0, 2-16:1), ER membrane, EC 3.1.3.36
   H2O + 1-phosphatidyl-1D-myo-inositol 4,5-bisphosphate (1-16:0, 2-16:1) => phosphate + 1-phosphatidyl-1D-myo-inositol 4-phosphate (1-16:0, 2-16:1)  (endoplasmic reticulum membrane)
   Genes: I2H5I1_TETBL

147. PI 4-P phosphatase (1-16:0, 2-16:1), ER membrane, EC 3.1.3.-
   H2O + 1-phosphatidyl-1D-myo-inositol 4-phosphate (1-16:0, 2-16:1) => phosphate + 1-phosphatidyl-1D-myo-inositol (1-16:0, 2-16:1)  (endoplasmic reticulum membrane)
   Genes: I2H3A7_TETBL

148. PI 4,5-P2 phosphatase (1-16:1, 2-16:1), ER membrane, EC 3.1.3.36
   H2O + 1-phosphatidyl-1D-myo-inositol 4,5-bisphosphate (1-16:1, 2-16:1) => phosphate + 1-phosphatidyl-1D-myo-inositol 4-phosphate (1-16:1, 2-16:1)  (endoplasmic reticulum membrane)
   Genes: I2H5I1_TETBL

149. PI 4-P phosphatase (1-16:1, 2-16:1), ER membrane, EC 3.1.3.-
   H2O + 1-phosphatidyl-1D-myo-inositol 4-phosphate (1-16:1, 2-16:1) => phosphate + 1-phosphatidyl-1D-myo-inositol (1-16:1, 2-16:1)  (endoplasmic reticulum membrane)
   Genes: I2H3A7_TETBL

150. PI 4,5-P2 phosphatase (1-18:0, 2-16:1), ER membrane, EC 3.1.3.36
   H2O + 1-phosphatidyl-1D-myo-inositol 4,5-bisphosphate (1-18:0, 2-16:1) => phosphate + 1-phosphatidyl-1D-myo-inositol 4-phosphate (1-18:0, 2-16:1)  (endoplasmic reticulum membrane)
   Genes: I2H5I1_TETBL

151. PI 4-P phosphatase (1-18:0, 2-16:1), ER membrane, EC 3.1.3.-
   H2O + 1-phosphatidyl-1D-myo-inositol 4-phosphate (1-18:0, 2-16:1) => phosphate + 1-phosphatidyl-1D-myo-inositol (1-18:0, 2-16:1)  (endoplasmic reticulum membrane)
   Genes: I2H3A7_TETBL

152. PI 4,5-P2 phosphatase (1-18:1, 2-16:1), ER membrane, EC 3.1.3.36
   H2O + 1-phosphatidyl-1D-myo-inositol 4,5-bisphosphate (1-18:1, 2-16:1) => phosphate + 1-phosphatidyl-1D-myo-inositol 4-phosphate (1-18:1, 2-16:1)  (endoplasmic reticulum membrane)
   Genes: I2H5I1_TETBL

153. PI 4-P phosphatase (1-18:1, 2-16:1), ER membrane, EC 3.1.3.-
   H2O + 1-phosphatidyl-1D-myo-inositol 4-phosphate (1-18:1, 2-16:1) => phosphate + 1-phosphatidyl-1D-myo-inositol (1-18:1, 2-16:1)  (endoplasmic reticulum membrane)
   Genes: I2H3A7_TETBL

154. PI 4,5-P2 phosphatase (1-16:0, 2-18:1), ER membrane, EC 3.1.3.36
   H2O + 1-phosphatidyl-1D-myo-inositol 4,5-bisphosphate (1-16:0, 2-18:1) => phosphate + 1-phosphatidyl-1D-myo-inositol 4-phosphate (1-16:0, 2-18:1)  (endoplasmic reticulum membrane)
   Genes: I2H5I1_TETBL

155. PI 4-P phosphatase (1-16:0, 2-18:1), ER membrane, EC 3.1.3.-
   H2O + 1-phosphatidyl-1D-myo-inositol 4-phosphate (1-16:0, 2-18:1) => phosphate + 1-phosphatidyl-1D-myo-inositol (1-16:0, 2-18:1)  (endoplasmic reticulum membrane)
   Genes: I2H3A7_TETBL

156. PI 4,5-P2 phosphatase (1-16:1, 2-18:1), ER membrane, EC 3.1.3.36
   H2O + 1-phosphatidyl-1D-myo-inositol 4,5-bisphosphate (1-16:1, 2-18:1) => phosphate + 1-phosphatidyl-1D-myo-inositol 4-phosphate (1-16:1, 2-18:1)  (endoplasmic reticulum membrane)
   Genes: I2H5I1_TETBL

157. PI 4-P phosphatase (1-16:1, 2-18:1), ER membrane, EC 3.1.3.-
   H2O + 1-phosphatidyl-1D-myo-inositol 4-phosphate (1-16:1, 2-18:1) => phosphate + 1-phosphatidyl-1D-myo-inositol (1-16:1, 2-18:1)  (endoplasmic reticulum membrane)
   Genes: I2H3A7_TETBL

158. PI 4,5-P2 phosphatase (1-18:0, 2-18:1), ER membrane, EC 3.1.3.36
   H2O + 1-phosphatidyl-1D-myo-inositol 4,5-bisphosphate (1-18:0, 2-18:1) => phosphate + 1-phosphatidyl-1D-myo-inositol 4-phosphate (1-18:0, 2-18:1)  (endoplasmic reticulum membrane)
   Genes: I2H5I1_TETBL

159. PI 4-P phosphatase (1-18:0, 2-18:1), ER membrane, EC 3.1.3.-
   H2O + 1-phosphatidyl-1D-myo-inositol 4-phosphate (1-18:0, 2-18:1) => phosphate + 1-phosphatidyl-1D-myo-inositol (1-18:0, 2-18:1)  (endoplasmic reticulum membrane)
   Genes: I2H3A7_TETBL

160. PI 4,5-P2 phosphatase (1-18:1, 2-18:1), ER membrane, EC 3.1.3.36
   H2O + 1-phosphatidyl-1D-myo-inositol 4,5-bisphosphate (1-18:1, 2-18:1) => phosphate + 1-phosphatidyl-1D-myo-inositol 4-phosphate (1-18:1, 2-18:1)  (endoplasmic reticulum membrane)
   Genes: I2H5I1_TETBL

161. PI 4-P phosphatase (1-18:1, 2-18:1), ER membrane, EC 3.1.3.-
   H2O + 1-phosphatidyl-1D-myo-inositol 4-phosphate (1-18:1, 2-18:1) => phosphate + 1-phosphatidyl-1D-myo-inositol (1-18:1, 2-18:1)  (endoplasmic reticulum membrane)
   Genes: I2H3A7_TETBL

162. PI synthase (1-16:0, 2-16:1), ER membrane (No1)
   CDP-diacylglycerol (1-16:0, 2-16:1) [endoplasmic reticulum membrane] + myo-inositol [endoplasmic reticulum membrane] + 0.00061275 prot_I2H5Q6 [cytoplasm] => H+ [endoplasmic reticulum membrane] + CMP [endoplasmic reticulum membrane] + 1-phosphatidyl-1D-myo-inositol (1-16:0, 2-16:1) [endoplasmic reticulum membrane]
   Genes: I2H5Q6_TETBL

163. PI synthase (1-16:1, 2-16:1), ER membrane (No1)
   CDP-diacylglycerol (1-16:1, 2-16:1) [endoplasmic reticulum membrane] + myo-inositol [endoplasmic reticulum membrane] + 0.00061275 prot_I2H5Q6 [cytoplasm] => H+ [endoplasmic reticulum membrane] + CMP [endoplasmic reticulum membrane] + 1-phosphatidyl-1D-myo-inositol (1-16:1, 2-16:1) [endoplasmic reticulum membrane]
   Genes: I2H5Q6_TETBL

164. PI synthase (1-18:0, 2-16:1), ER membrane (No1)
   CDP-diacylglycerol (1-18:0, 2-16:1) [endoplasmic reticulum membrane] + myo-inositol [endoplasmic reticulum membrane] + 0.00061275 prot_I2H5Q6 [cytoplasm] => H+ [endoplasmic reticulum membrane] + CMP [endoplasmic reticulum membrane] + 1-phosphatidyl-1D-myo-inositol (1-18:0, 2-16:1) [endoplasmic reticulum membrane]
   Genes: I2H5Q6_TETBL

165. PI synthase (1-18:1, 2-16:1), ER membrane (No1)
   CDP-diacylglycerol (1-18:1, 2-16:1) [endoplasmic reticulum membrane] + myo-inositol [endoplasmic reticulum membrane] + 0.00061275 prot_I2H5Q6 [cytoplasm] => H+ [endoplasmic reticulum membrane] + CMP [endoplasmic reticulum membrane] + 1-phosphatidyl-1D-myo-inositol (1-18:1, 2-16:1) [endoplasmic reticulum membrane]
   Genes: I2H5Q6_TETBL

166. PI synthase (1-16:0, 2-18:1), ER membrane (No1)
   CDP-diacylglycerol (1-16:0, 2-18:1) [endoplasmic reticulum membrane] + myo-inositol [endoplasmic reticulum membrane] + 0.00061275 prot_I2H5Q6 [cytoplasm] => H+ [endoplasmic reticulum membrane] + CMP [endoplasmic reticulum membrane] + 1-phosphatidyl-1D-myo-inositol (1-16:0, 2-18:1) [endoplasmic reticulum membrane]
   Genes: I2H5Q6_TETBL

167. PI synthase (1-16:1, 2-18:1), ER membrane (No1)
   CDP-diacylglycerol (1-16:1, 2-18:1) [endoplasmic reticulum membrane] + myo-inositol [endoplasmic reticulum membrane] + 0.00061275 prot_I2H5Q6 [cytoplasm] => H+ [endoplasmic reticulum membrane] + CMP [endoplasmic reticulum membrane] + 1-phosphatidyl-1D-myo-inositol (1-16:1, 2-18:1) [endoplasmic reticulum membrane]
   Genes: I2H5Q6_TETBL

168. PI synthase (1-18:0, 2-18:1), ER membrane (No1)
   CDP-diacylglycerol (1-18:0, 2-18:1) [endoplasmic reticulum membrane] + myo-inositol [endoplasmic reticulum membrane] + 0.00061275 prot_I2H5Q6 [cytoplasm] => H+ [endoplasmic reticulum membrane] + CMP [endoplasmic reticulum membrane] + 1-phosphatidyl-1D-myo-inositol (1-18:0, 2-18:1) [endoplasmic reticulum membrane]
   Genes: I2H5Q6_TETBL

169. PI synthase (1-18:1, 2-18:1), ER membrane (No1)
   CDP-diacylglycerol (1-18:1, 2-18:1) [endoplasmic reticulum membrane] + myo-inositol [endoplasmic reticulum membrane] + 0.00061275 prot_I2H5Q6 [cytoplasm] => H+ [endoplasmic reticulum membrane] + CMP [endoplasmic reticulum membrane] + 1-phosphatidyl-1D-myo-inositol (1-18:1, 2-18:1) [endoplasmic reticulum membrane]
   Genes: I2H5Q6_TETBL

170. phosphatidylinositol 3-kinase (1-16:0, 2-16:1), vacuolar membrane (No1)
   1-phosphatidyl-1D-myo-inositol (1-16:0, 2-16:1) [vacuolar membrane] + ATP [vacuolar membrane] + 0.00035088 prot_I2GWF6 [cytoplasm] + 0.00035088 prot_I2H7M2 [cytoplasm] => H+ [vacuolar membrane] + ADP [vacuolar membrane] + 1-phosphatidyl-1D-myo-inositol 3-phosphate (1-16:0, 2-16:1) [vacuolar membrane]
   Genes: I2GWF6_TETBL and I2H7M2_TETBL

171. PI 3-P 5-kinase (1-16:0, 2-16:1), vacuolar membrane, EC 2.7.1.150
   ATP + 1-phosphatidyl-1D-myo-inositol 3-phosphate (1-16:0, 2-16:1) => H+ + ADP + 1-phosphatidyl-1D-myo-inositol 3,5-bisphosphate (1-16:0, 2-16:1)  (vacuolar membrane)
   Genes: I2GXE2_TETBL

172. phosphatidylinositol 3-kinase (1-16:1, 2-16:1), vacuolar membrane (No1)
   ATP [vacuolar membrane] + 1-phosphatidyl-1D-myo-inositol (1-16:1, 2-16:1) [vacuolar membrane] + 0.00035088 prot_I2GWF6 [cytoplasm] + 0.00035088 prot_I2H7M2 [cytoplasm] => H+ [vacuolar membrane] + ADP [vacuolar membrane] + 1-phosphatidyl-1D-myo-inositol 3-phosphate (1-16:1, 2-16:1) [vacuolar membrane]
   Genes: I2GWF6_TETBL and I2H7M2_TETBL

173. PI 3-P 5-kinase (1-16:1, 2-16:1), vacuolar membrane, EC 2.7.1.150
   ATP + 1-phosphatidyl-1D-myo-inositol 3-phosphate (1-16:1, 2-16:1) => H+ + ADP + 1-phosphatidyl-1D-myo-inositol 3,5-bisphosphate (1-16:1, 2-16:1)  (vacuolar membrane)
   Genes: I2GXE2_TETBL

174. phosphatidylinositol 3-kinase (1-18:0, 2-16:1), vacuolar membrane (No1)
   ATP [vacuolar membrane] + 1-phosphatidyl-1D-myo-inositol (1-18:0, 2-16:1) [vacuolar membrane] + 0.00035088 prot_I2GWF6 [cytoplasm] + 0.00035088 prot_I2H7M2 [cytoplasm] => H+ [vacuolar membrane] + ADP [vacuolar membrane] + 1-phosphatidyl-1D-myo-inositol 3-phosphate (1-18:0, 2-16:1) [vacuolar membrane]
   Genes: I2GWF6_TETBL and I2H7M2_TETBL

175. PI 3-P 5-kinase (1-18:0, 2-16:1), vacuolar membrane, EC 2.7.1.150
   ATP + 1-phosphatidyl-1D-myo-inositol 3-phosphate (1-18:0, 2-16:1) => H+ + ADP + 1-phosphatidyl-1D-myo-inositol 3,5-bisphosphate (1-18:0, 2-16:1)  (vacuolar membrane)
   Genes: I2GXE2_TETBL

176. phosphatidylinositol 3-kinase (1-18:1, 2-16:1), vacuolar membrane (No1)
   ATP [vacuolar membrane] + 1-phosphatidyl-1D-myo-inositol (1-18:1, 2-16:1) [vacuolar membrane] + 0.00035088 prot_I2GWF6 [cytoplasm] + 0.00035088 prot_I2H7M2 [cytoplasm] => H+ [vacuolar membrane] + ADP [vacuolar membrane] + 1-phosphatidyl-1D-myo-inositol 3-phosphate (1-18:1, 2-16:1) [vacuolar membrane]
   Genes: I2GWF6_TETBL and I2H7M2_TETBL

177. PI 3-P 5-kinase (1-18:1, 2-16:1), vacuolar membrane, EC 2.7.1.150
   ATP + 1-phosphatidyl-1D-myo-inositol 3-phosphate (1-18:1, 2-16:1) => H+ + ADP + 1-phosphatidyl-1D-myo-inositol 3,5-bisphosphate (1-18:1, 2-16:1)  (vacuolar membrane)
   Genes: I2GXE2_TETBL

178. phosphatidylinositol 3-kinase (1-16:0, 2-18:1), vacuolar membrane (No1)
   ATP [vacuolar membrane] + 1-phosphatidyl-1D-myo-inositol (1-16:0, 2-18:1) [vacuolar membrane] + 0.00035088 prot_I2GWF6 [cytoplasm] + 0.00035088 prot_I2H7M2 [cytoplasm] => H+ [vacuolar membrane] + ADP [vacuolar membrane] + 1-phosphatidyl-1D-myo-inositol 3-phosphate (1-16:0, 2-18:1) [vacuolar membrane]
   Genes: I2GWF6_TETBL and I2H7M2_TETBL

179. PI 3-P 5-kinase (1-16:0, 2-18:1), vacuolar membrane, EC 2.7.1.150
   ATP + 1-phosphatidyl-1D-myo-inositol 3-phosphate (1-16:0, 2-18:1) => H+ + ADP + 1-phosphatidyl-1D-myo-inositol 3,5-bisphosphate (1-16:0, 2-18:1)  (vacuolar membrane)
   Genes: I2GXE2_TETBL

180. phosphatidylinositol 3-kinase (1-16:1, 2-18:1), vacuolar membrane (No1)
   ATP [vacuolar membrane] + 1-phosphatidyl-1D-myo-inositol (1-16:1, 2-18:1) [vacuolar membrane] + 0.00035088 prot_I2GWF6 [cytoplasm] + 0.00035088 prot_I2H7M2 [cytoplasm] => H+ [vacuolar membrane] + ADP [vacuolar membrane] + 1-phosphatidyl-1D-myo-inositol 3-phosphate (1-16:1, 2-18:1) [vacuolar membrane]
   Genes: I2GWF6_TETBL and I2H7M2_TETBL

181. PI 3-P 5-kinase (1-16:1, 2-18:1), vacuolar membrane, EC 2.7.1.150
   ATP + 1-phosphatidyl-1D-myo-inositol 3-phosphate (1-16:1, 2-18:1) => H+ + ADP + 1-phosphatidyl-1D-myo-inositol 3,5-bisphosphate (1-16:1, 2-18:1)  (vacuolar membrane)
   Genes: I2GXE2_TETBL

182. phosphatidylinositol 3-kinase (1-18:0, 2-18:1), vacuolar membrane (No1)
   ATP [vacuolar membrane] + 1-phosphatidyl-1D-myo-inositol (1-18:0, 2-18:1) [vacuolar membrane] + 0.00035088 prot_I2GWF6 [cytoplasm] + 0.00035088 prot_I2H7M2 [cytoplasm] => H+ [vacuolar membrane] + ADP [vacuolar membrane] + 1-phosphatidyl-1D-myo-inositol 3-phosphate (1-18:0, 2-18:1) [vacuolar membrane]
   Genes: I2GWF6_TETBL and I2H7M2_TETBL

183. PI 3-P 5-kinase (1-18:0, 2-18:1), vacuolar membrane, EC 2.7.1.150
   ATP + 1-phosphatidyl-1D-myo-inositol 3-phosphate (1-18:0, 2-18:1) => H+ + ADP + 1-phosphatidyl-1D-myo-inositol 3,5-bisphosphate (1-18:0, 2-18:1)  (vacuolar membrane)
   Genes: I2GXE2_TETBL

184. phosphatidylinositol 3-kinase (1-18:1, 2-18:1), vacuolar membrane (No1)
   ATP [vacuolar membrane] + 1-phosphatidyl-1D-myo-inositol (1-18:1, 2-18:1) [vacuolar membrane] + 0.00035088 prot_I2GWF6 [cytoplasm] + 0.00035088 prot_I2H7M2 [cytoplasm] => H+ [vacuolar membrane] + ADP [vacuolar membrane] + 1-phosphatidyl-1D-myo-inositol 3-phosphate (1-18:1, 2-18:1) [vacuolar membrane]
   Genes: I2GWF6_TETBL and I2H7M2_TETBL

185. PI 3-P 5-kinase (1-18:1, 2-18:1), vacuolar membrane, EC 2.7.1.150
   ATP + 1-phosphatidyl-1D-myo-inositol 3-phosphate (1-18:1, 2-18:1) => H+ + ADP + 1-phosphatidyl-1D-myo-inositol 3,5-bisphosphate (1-18:1, 2-18:1)  (vacuolar membrane)
   Genes: I2GXE2_TETBL

186. PI 4,5-P2 phospholipase C (1-16:0, 2-16:1), cytoplasm (No1)
   H2O + 1-phosphatidyl-1D-myo-inositol 4,5-bisphosphate (1-16:0, 2-16:1) + 3.2023e-07 prot_I2GWJ1 => H+ + diglyceride (1-16:0, 2-16:1) + 1D-myo-inositol 1,4,5-trisphosphate  (cytoplasm)
   Genes: I2GWJ1_TETBL

187. PI 4,5-P2 phospholipase C (1-16:1, 2-16:1), cytoplasm (No1)
   H2O + 1-phosphatidyl-1D-myo-inositol 4,5-bisphosphate (1-16:1, 2-16:1) + 3.2023e-07 prot_I2GWJ1 => H+ + 1D-myo-inositol 1,4,5-trisphosphate + diglyceride (1-16:1, 2-16:1)  (cytoplasm)
   Genes: I2GWJ1_TETBL

188. PI 4,5-P2 phospholipase C (1-18:0, 2-16:1), cytoplasm (No1)
   H2O + 1-phosphatidyl-1D-myo-inositol 4,5-bisphosphate (1-18:0, 2-16:1) + 3.2023e-07 prot_I2GWJ1 => H+ + 1D-myo-inositol 1,4,5-trisphosphate + diglyceride (1-18:0, 2-16:1)  (cytoplasm)
   Genes: I2GWJ1_TETBL

189. PI 4,5-P2 phospholipase C (1-18:1, 2-16:1), cytoplasm (No1)
   H2O + 1-phosphatidyl-1D-myo-inositol 4,5-bisphosphate (1-18:1, 2-16:1) + 3.2023e-07 prot_I2GWJ1 => H+ + 1D-myo-inositol 1,4,5-trisphosphate + diglyceride (1-18:1, 2-16:1)  (cytoplasm)
   Genes: I2GWJ1_TETBL

190. PI 4,5-P2 phospholipase C (1-16:0, 2-18:1), cytoplasm (No1)
   H2O + 1-phosphatidyl-1D-myo-inositol 4,5-bisphosphate (1-16:0, 2-18:1) + 3.2023e-07 prot_I2GWJ1 => H+ + 1D-myo-inositol 1,4,5-trisphosphate + diglyceride (1-16:0, 2-18:1)  (cytoplasm)
   Genes: I2GWJ1_TETBL

191. PI 4,5-P2 phospholipase C (1-16:1, 2-18:1), cytoplasm (No1)
   H2O + 1-phosphatidyl-1D-myo-inositol 4,5-bisphosphate (1-16:1, 2-18:1) + 3.2023e-07 prot_I2GWJ1 => H+ + 1D-myo-inositol 1,4,5-trisphosphate + diglyceride (1-16:1, 2-18:1)  (cytoplasm)
   Genes: I2GWJ1_TETBL

192. PI 4,5-P2 phospholipase C (1-18:0, 2-18:1), cytoplasm (No1)
   H2O + 1-phosphatidyl-1D-myo-inositol 4,5-bisphosphate (1-18:0, 2-18:1) + 3.2023e-07 prot_I2GWJ1 => H+ + 1D-myo-inositol 1,4,5-trisphosphate + diglyceride (1-18:0, 2-18:1)  (cytoplasm)
   Genes: I2GWJ1_TETBL

193. PI 4,5-P2 phospholipase C (1-18:1, 2-18:1), cytoplasm (No1)
   H2O + 1-phosphatidyl-1D-myo-inositol 4,5-bisphosphate (1-18:1, 2-18:1) + 3.2023e-07 prot_I2GWJ1 => H+ + 1D-myo-inositol 1,4,5-trisphosphate + diglyceride (1-18:1, 2-18:1)  (cytoplasm)
   Genes: I2GWJ1_TETBL

194. triose-phosphate isomerase (No1)
   dihydroxyacetone phosphate + 5.5556e-07 prot_I2H910 => glyceraldehyde 3-phosphate  (cytoplasm)
   Genes: I2H910_TETBL

195. triose-phosphate isomerase (reversible) (No1)
   glyceraldehyde 3-phosphate + 1.6633e-08 prot_I2H910 => dihydroxyacetone phosphate  (cytoplasm)
   Genes: I2H910_TETBL

Subsystem: Inositol phosphate metabolism